Organism: Litoreibacter janthinus. Proteins placed by automatic annotation (unreviewed entries).

Sub-pathway: L-leucine from 3-methyl-2-oxobutanoate
Step 1 of 4: 2-isopropylmalate synthase (EC 2.3.3.13). Genes: leuA (SAMN04488002_0242, A0A1I6FSW4)
  3-methyl-2-oxobutanoate + acetyl-CoA + H2O = (2S)-2-isopropylmalate + CoA + H(+) [RHEA:21524]
Step 2 of 4: 3-isopropylmalate dehydratase (EC 4.2.1.33). Genes: leuD (SAMN04488002_0564, A0A1I6FYE8), leuC (SAMN04488002_0566, A0A1I6FYJ3)
  (2R,3S)-3-isopropylmalate = (2S)-2-isopropylmalate [RHEA:32287]
Step 3 of 4: 3-isopropylmalate dehydrogenase (EC 1.1.1.85). Genes: leuB (SAMN04488002_0557, A0A1I6FYE0)
  (2R,3S)-3-isopropylmalate + NAD(+) = 4-methyl-2-oxopentanoate + CO2 + NADH [RHEA:32271]
Step 4 of 4: branched-chain-amino-acid transaminase (EC 2.6.1.42). Genes: ilvE (SAMN04488002_0535, A0A1I6FXX4)
  L-leucine + 2-oxoglutarate = 4-methyl-2-oxopentanoate + L-glutamate [RHEA:18321]
  L-valine + 2-oxoglutarate = 3-methyl-2-oxobutanoate + L-glutamate [RHEA:24813]
  L-isoleucine + 2-oxoglutarate = (S)-3-methyl-2-oxopentanoate + L-glutamate [RHEA:24801]

Pathway: L-leucine biosynthesis (amino-acid biosynthesis) in Litoreibacter janthinus.
